Alanine, aspartate and glutamate metabolism in unclassified Clostridiales 2 (metagenomic species pangenome msp_0685)
Subsystem of Gut microbiome atlas model msp_0685, a genome-scale metabolic model of unclassified Clostridiales 2 (metagenomic species pangenome msp_0685). It holds 13 reactions.
The model file names no subsystems; reactions are grouped by the subsystem or pathway that their identifiers have in BiGG, VMH, KEGG or MetaCyc, so a group may be only a fragment of its pathway.

1. L-Glutamate:NADP+ oxidoreductase (deaminating), EC 1.4.1.3, 1.4.1.4
   NADPH + NH3 + 2-Oxoglutarate + H+ -> H2O + NADP + L-Glutamate  (cytosol)

2. L-Glutamate:ammonia ligase (ADP-forming), EC 6.3.1.2
   ATP + NH3 + L-Glutamate -> ADP + Phosphate + L-Glutamine + H+  (cytosol)

3. L-Glutamate:NADP+ oxidoreductase (transaminating), EC 1.4.1.13
   NADPH + 2-Oxoglutarate + L-Glutamine + H+ -> NADP + 2 L-Glutamate  (cytosol)

4. L-Glutamate 1-carboxy-lyase, EC 4.1.1.15, 4.1.1.19
   L-Glutamate + H+ -> CO2 + GABA  (cytosol)

5. 4-Aminobutanoate:2-oxoglutarate aminotransferase, EC 2.6.1.19
   2-Oxoglutarate + GABA <-> L-Glutamate + 4-Oxobutanoate  (cytosol)

6. L-Aspartate:2-oxoglutarate aminotransferase, EC 2.6.1.1
   2-Oxoglutarate + L-Aspartate <-> L-Glutamate + Oxaloacetate  (cytosol)

7. L-Glutamine amidohydrolase, EC 3.5.1.2, 3.5.1.38, 6.3.5.5
   H2O + L-Glutamine -> NH3 + L-Glutamate  (cytosol)

8. L-aspartate:L-glutamine amido-ligase (AMP-forming), EC 6.3.5.4
   H2O + ATP + L-Aspartate + L-Glutamine -> PPi + AMP + L-Glutamate + L-Asparagine  (cytosol)

9. L-Glutamine:D-fructose-6-phosphate aminotransferase (hexose, EC 2.6.1.16
   L-Glutamine + D-fructose-6-phosphate -> L-Glutamate + D-Glucosamine phosphate  (cytosol)

10. L-Aspartate:ammonia ligase (AMP-forming), EC 6.3.1.1
   ATP + NH3 + L-Aspartate -> PPi + AMP + L-Asparagine  (cytosol)

11. L-Aspartate ammonia-lyase, EC 3.5.1.38, 4.3.1.1
   L-Aspartate -> NH3 + Fumarate  (cytosol)

12. L-Aspartate racemase, EC 5.1.1.13
   L-Aspartate <-> D-Aspartate  (cytosol)

13. N-(L-Argininosuccinate) arginie-lyase, EC 4.3.2.1
   L-Argininosuccinate -> L-Arginine + Fumarate  (cytosol)